Lipoic acid metabolism - Flavobacterium crocinum
KEGG pathway fcr00785
Organism: Flavobacterium crocinum (Prokaryotes > Bacteria > Bacteroidota > Flavobacterium)
Derived from the reference map by orthology, which does not show that the pathway is active here.
Class: Metabolism > Metabolism of cofactors and vitamins

## Pyruvate oxidation, pyruvate => acetyl-CoA (module M00307, complete in this genome)
Step 1: Pyruvate + Thiamin diphosphate => 2-(alpha-Hydroxyethyl)thiamine diphosphate. Pyruvate + Thiamin diphosphate <=> 2-(alpha-Hydroxyethyl)thiamine diphosphate + CO2 (R00014, EC 1.2.4.1). Catalysed by pyruvate dehydrogenase E1 component subunit alpha: pdhA (HYN56_08050); pyruvate dehydrogenase E1 component subunit beta: HYN56_07650.
Step 2: 2-(alpha-Hydroxyethyl)thiamine diphosphate + Enzyme N6-(lipoyl)lysine <=> [Dihydrolipoyllysine-residue acetyltransferase] S-acetyldihydrolipoyllysine + Thiamin diphosphate (R03270, EC 1.2.4.1). Catalysed by pyruvate dehydrogenase E1 component subunit alpha: pdhA; pyruvate dehydrogenase E1 component subunit beta: HYN56_07650.
Step 3: [Dihydrolipoyllysine-residue acetyltransferase] S-acetyldihydrolipoyllysine => Acetyl-CoA + Enzyme N6-(dihydrolipoyl)lysine. Acetyl-CoA + Enzyme N6-(dihydrolipoyl)lysine <=> CoA + [Dihydrolipoyllysine-residue acetyltransferase] S-acetyldihydrolipoyllysine (R02569, EC 2.3.1.12). Catalysed by pyruvate dehydrogenase E2 component (dihydrolipoyllysine-residue acetyltransferase): HYN56_08045.
  Alternative to steps 1-3: Pyruvate => Acetyl-CoA. Pyruvate + CoA + NAD+ <=> Acetyl-CoA + CO2 + NADH + H+ (R00209, EC 1.2.1.104). Catalysed by pyruvate dehydrogenase E1 component subunit alpha: pdhA; pyruvate dehydrogenase E1 component subunit beta: HYN56_07650; dihydrolipoyl dehydrogenase: lpdA (HYN56_11800), lpdA (HYN56_22875); pyruvate dehydrogenase E2 component (dihydrolipoyllysine-residue acetyltransferase): HYN56_08045.
Step 4: Enzyme N6-(dihydrolipoyl)lysine <=> Enzyme N6-(lipoyl)lysine. Enzyme N6-(dihydrolipoyl)lysine + NAD+ <=> Enzyme N6-(lipoyl)lysine + NADH + H+ (R07618, EC 1.8.1.4). Catalysed by dihydrolipoyl dehydrogenase: lpdA.

## Lipoic acid biosynthesis, plants and bacteria, octanoyl-ACP => dihydrolipoyl-E2/H (module M00881, complete in this genome)
Step 1: Octanoyl-[acp] => [Lipoyl-carrier protein E2]-N6-octanoyl-L-lysine. Octanoyl-[acp] + Lipoyl-carrier protein E2 <=> [Lipoyl-carrier protein E2]-N6-octanoyl-L-lysine + Acyl-carrier protein (R12427, EC 2.3.1.181). Catalysed by lipoyl(octanoyl) transferase: HYN56_10385.
Step 2: [Lipoyl-carrier protein E2]-N6-octanoyl-L-lysine => Enzyme N6-(dihydrolipoyl)lysine. [Lipoyl-carrier protein E2]-N6-octanoyl-L-lysine + [Fe-S] cluster scaffold protein carrying a [4Fe-4S]2+ cluster + 2 S-Adenosyl-L-methionine + 2 Reduced [2Fe-2S] ferredoxin + 8 H+ <=> Enzyme N6-(dihydrolipoyl)lysine + [Fe-S] cluster scaffold protein + 2 Hydrogen sulfide + 4 Fe2+ + 2 L-Methionine + 2 5'-Deoxyadenosine + 2 Oxidized [2Fe-2S] ferredoxin (R12423, EC 2.8.1.8). Catalysed by lipoyl synthase: lipA (HYN56_01150).
Step 3: From the substrate of step 1: Octanoyl-[acp] => [Glycine cleavage system H]-N6-octanoyl-L-lysine. Octanoyl-[acp] + Glycine cleavage system H <=> [Glycine cleavage system H]-N6-octanoyl-L-lysine + Acyl-carrier protein (R12428, EC 2.3.1.181). Catalysed by lipoyl(octanoyl) transferase: HYN56_10385.
Step 4: [Glycine cleavage system H]-N6-octanoyl-L-lysine => Dihydrolipoylprotein. [Glycine cleavage system H]-N6-octanoyl-L-lysine + [Fe-S] cluster scaffold protein carrying a [4Fe-4S]2+ cluster + 2 S-Adenosyl-L-methionine + 2 Reduced [2Fe-2S] ferredoxin + 8 H+ <=> Dihydrolipoylprotein + [Fe-S] cluster scaffold protein + 2 Hydrogen sulfide + 4 Fe2+ + 2 L-Methionine + 2 5'-Deoxyadenosine + 2 Oxidized [2Fe-2S] ferredoxin (R12424, EC 2.8.1.8). Catalysed by lipoyl synthase: lipA.

## Glycine cleavage system (module M00621, complete in this genome)
Step 1: Glycine + Lipoylprotein <=> [Protein]-S8-aminomethyldihydrolipoyllysine + CO2 (R03425, EC 1.4.4.2). Catalysed by glycine cleavage system P protein (glycine dehydrogenase): gcvP (HYN56_02280).
Step 2: [Protein]-S8-aminomethyldihydrolipoyllysine + Tetrahydrofolate <=> Dihydrolipoylprotein + 5,10-Methylenetetrahydrofolate + Ammonia (R04125, EC 2.1.2.10). Catalysed by glycine cleavage system T protein (aminomethyltransferase): gcvT (HYN56_14025).
Step 3: Dihydrolipoylprotein <=> Lipoylprotein. Dihydrolipoylprotein + NAD+ <=> Lipoylprotein + NADH + H+ (R03815, EC 1.8.1.4). Catalysed by dihydrolipoyl dehydrogenase: lpdA.
Step 4: From the substrate of step 2: Glycine + Tetrahydrofolate => Ammonia + 5,10-Methylenetetrahydrofolate. Glycine + Tetrahydrofolate + NAD+ <=> 5,10-Methylenetetrahydrofolate + Ammonia + CO2 + NADH + H+ (R01221, EC 1.4.1.27). Catalysed by glycine cleavage system P protein (glycine dehydrogenase): gcvP; dihydrolipoyl dehydrogenase: lpdA; glycine cleavage system T protein (aminomethyltransferase): gcvT; glycine cleavage system H protein: gcvH (HYN56_08640).

## Further reactions
  2-Oxoglutarate + Thiamin diphosphate => 3-Carboxy-1-hydroxypropyl-ThPP. 2-Oxoglutarate + Thiamin diphosphate <=> 3-Carboxy-1-hydroxypropyl-ThPP + CO2 (R00621, EC 1.2.4.2). Catalysed by 2-oxoglutarate dehydrogenase E1 component: HYN56_06345.
  3-Carboxy-1-hydroxypropyl-ThPP + Enzyme N6-(lipoyl)lysine <=> [Dihydrolipoyllysine-residue succinyltransferase] S-succinyldihydrolipoyllysine + Thiamin diphosphate (R03316, EC 1.2.4.2). Catalysed by 2-oxoglutarate dehydrogenase E1 component: HYN56_06345.
  Links Thiamin diphosphate + 3-Methyl-2-oxobutanoic acid and 2-Methyl-1-hydroxypropyl-ThPP. 3-Methyl-2-oxobutanoic acid + Thiamin diphosphate <=> 2-Methyl-1-hydroxypropyl-ThPP + CO2 (R07599, EC 1.2.4.4). Catalysed by 2-oxoisovalerate dehydrogenase E1 component: HYN56_18235.
  Links 2-Methyl-1-hydroxypropyl-ThPP + Enzyme N6-(lipoyl)lysine and Thiamin diphosphate + [Dihydrolipoyllysine-residue (2-methylpropanoyl)transferase] S-(2-methylpropanoyl)dihydrolipoyllysine. 2-Methyl-1-hydroxypropyl-ThPP + Enzyme N6-(lipoyl)lysine <=> [Dihydrolipoyllysine-residue (2-methylpropanoyl)transferase] S-(2-methylpropanoyl)dihydrolipoyllysine + Thiamin diphosphate (R07600, EC 1.2.4.4). Catalysed by 2-oxoisovalerate dehydrogenase E1 component: HYN56_18235.
  Links Thiamin diphosphate + 4-Methyl-2-oxopentanoate and 3-Methyl-1-hydroxybutyl-ThPP. 4-Methyl-2-oxopentanoate + Thiamin diphosphate <=> 3-Methyl-1-hydroxybutyl-ThPP + CO2 (R07601, EC 1.2.4.4). Catalysed by 2-oxoisovalerate dehydrogenase E1 component: HYN56_18235.
  Links 3-Methyl-1-hydroxybutyl-ThPP + Enzyme N6-(lipoyl)lysine and Thiamin diphosphate + [Dihydrolipoyllysine-residue (2-methylpropanoyl)transferase] S-(3-methylbutanoyl)dihydrolipoyllysine. 3-Methyl-1-hydroxybutyl-ThPP + Enzyme N6-(lipoyl)lysine <=> [Dihydrolipoyllysine-residue (2-methylpropanoyl)transferase] S-(3-methylbutanoyl)dihydrolipoyllysine + Thiamin diphosphate (R07602, EC 1.2.4.4). Catalysed by 2-oxoisovalerate dehydrogenase E1 component: HYN56_18235.
  Links Thiamin diphosphate + (S)-3-Methyl-2-oxopentanoic acid and 2-Methyl-1-hydroxybutyl-ThPP. (S)-3-Methyl-2-oxopentanoic acid + Thiamin diphosphate <=> 2-Methyl-1-hydroxybutyl-ThPP + CO2 (R07603, EC 1.2.4.4). Catalysed by 2-oxoisovalerate dehydrogenase E1 component: HYN56_18235.
  Links 2-Methyl-1-hydroxybutyl-ThPP + Enzyme N6-(lipoyl)lysine and Thiamin diphosphate + [Dihydrolipoyllysine-residue (2-methylpropanoyl)transferase] S-(2-methylbutanoyl)dihydrolipoyllysine. 2-Methyl-1-hydroxybutyl-ThPP + Enzyme N6-(lipoyl)lysine <=> [Dihydrolipoyllysine-residue (2-methylpropanoyl)transferase] S-(2-methylbutanoyl)dihydrolipoyllysine + Thiamin diphosphate (R07604, EC 1.2.4.4). Catalysed by 2-oxoisovalerate dehydrogenase E1 component: HYN56_18235.
  [Dihydrolipoyllysine-residue succinyltransferase] S-glutaryldihydrolipoyllysine => Enzyme N6-(dihydrolipoyl)lysine + Glutaryl-CoA. Glutaryl-CoA + Enzyme N6-(dihydrolipoyl)lysine <=> CoA + [Dihydrolipoyllysine-residue succinyltransferase] S-glutaryldihydrolipoyllysine (R02571, EC 2.3.1.61). Catalysed by 2-oxoglutarate dehydrogenase E2 component (dihydrolipoamide succinyltransferase): HYN56_06340, HYN56_24585.
  [Dihydrolipoyllysine-residue succinyltransferase] S-succinyldihydrolipoyllysine => Succinyl-CoA + Enzyme N6-(dihydrolipoyl)lysine. Succinyl-CoA + Enzyme N6-(dihydrolipoyl)lysine <=> CoA + [Dihydrolipoyllysine-residue succinyltransferase] S-succinyldihydrolipoyllysine (R02570, EC 2.3.1.61). Catalysed by 2-oxoglutarate dehydrogenase E2 component (dihydrolipoamide succinyltransferase): HYN56_06340, HYN56_24585.

## Modules complete in this genome
  Glycine cleavage system (M00621)
  Pyruvate oxidation, pyruvate => acetyl-CoA (M00307)
  Lipoic acid biosynthesis, plants and bacteria, octanoyl-ACP => dihydrolipoyl-E2/H (M00881)
